A KEGG organism pathway
Organism: Halomonas profundus (Prokaryotes > Bacteria > other Gammaproteobacteria > Halomonas)
Derived from the reference map by orthology, which does not show that the pathway is active here.

[Reactions]
Salicylate => Catechol. Salicylate + Oxygen + NADH + H+ <=> Catechol + CO2 + NAD+ + H2O (R00818, EC 1.14.13.1). Catalysed by salicylate hydroxylase: salA (LMS44_22970).
3-Methylsalicylate => 2,3-Dihydroxytoluene. 3-Methylsalicylate + Oxygen + NADH + H+ <=> 2,3-Dihydroxytoluene + NAD+ + CO2 + H2O (R06915, EC 1.14.13.1). Catalysed by salicylate hydroxylase: salA.
1-Hydroxymethylnaphthalene => 1-Naphthaldehyde. 1-Hydroxymethylnaphthalene + NAD+ <=> 1-Naphthaldehyde + NADH + H+ (R06917, EC 1.1.1.1). Catalysed by S-(hydroxymethyl)glutathione dehydrogenase / alcohol dehydrogenase: LMS44_16615; alcohol dehydrogenase, propanol-preferring: adhP (LMS44_17120), LMS44_23615.
(2-Naphthyl)methanol => 2-Naphthaldehyde. (2-Naphthyl)methanol + NAD+ <=> 2-Naphthaldehyde + NADH + H+ (R06927, EC 1.1.1.1). Catalysed by S-(hydroxymethyl)glutathione dehydrogenase / alcohol dehydrogenase: LMS44_16615; alcohol dehydrogenase, propanol-preferring: adhP, LMS44_23615.
4-Hydroxymethylsalicylate => 4-Hydroxymethylcatechol. 4-Hydroxymethylsalicylate + Oxygen + NADH + H+ <=> 4-Hydroxymethylcatechol + NAD+ + H2O + CO2 (R06936, EC 1.14.13.1). Catalysed by salicylate hydroxylase: salA.
4-Methylsalicylate => 4-Methylcatechol. 4-Methylsalicylate + Oxygen + NADH + H+ <=> 4-Methylcatechol + NAD+ + H2O + CO2 (R06939, EC 1.14.13.1). Catalysed by salicylate hydroxylase: salA.

This pathway is Naphthalene degradation - Halomonas profundus.
KEGG pathway hpro00626
Class: Metabolism > Xenobiotics biodegradation and metabolism
